# Arginine biosynthesis - Rhizobium lentis
KEGG pathway rln00220
Organism: Rhizobium lentis (Prokaryotes > Bacteria > Alphaproteobacteria > Rhizobium)
Projected from a reference pathway through KEGG orthologs, so not all of it need apply to this organism.
Class: Metabolism > Amino acid metabolism

Ornithine biosynthesis, glutamate => ornithine (module M00028, complete in this genome)
(1) L-Glutamate => N-Acetyl-L-glutamate. Acetyl-CoA + L-Glutamate <=> CoA + N-Acetyl-L-glutamate (R00259, EC 2.3.1.1). Catalysed by glutamate N-acetyltransferase / amino-acid N-acetyltransferase: argJ (J0663_06770).
(2) N-Acetyl-L-glutamate => N-Acetyl-L-glutamate 5-phosphate. ATP + N-Acetyl-L-glutamate <=> ADP + N-Acetyl-L-glutamate 5-phosphate (R02649, EC 2.7.2.8). Catalysed by acetylglutamate kinase: argB (J0663_10910).
(3) N-Acetyl-L-glutamate 5-phosphate => N-Acetyl-L-glutamate 5-semialdehyde. N-Acetyl-L-glutamate 5-semialdehyde + Orthophosphate + NADP+ <=> N-Acetyl-L-glutamate 5-phosphate + NADPH + H+ (R03443, EC 1.2.1.38). Catalysed by N-acetyl-gamma-glutamyl-phosphate reductase: argC (J0663_16760).
(4) N-Acetyl-L-glutamate 5-semialdehyde => N-Acetylornithine. N-Acetylornithine + 2-Oxoglutarate <=> N-Acetyl-L-glutamate 5-semialdehyde + L-Glutamate (R02283, EC 2.6.1.11). Catalysed by acetylornithine/N-succinyldiaminopimelate aminotransferase: J0663_11335.
(5) N-Acetylornithine => L-Ornithine. N-Acetylornithine + H2O <=> Acetate + L-Ornithine (R00669, EC 3.5.1.16). Catalysed by acetylornithine deacetylase: argE (J0663_23535). Alternatively: N-Acetylornithine + L-Glutamate <=> L-Ornithine + N-Acetyl-L-glutamate (R02282, EC 2.3.1.35). Catalysed by glutamate N-acetyltransferase / amino-acid N-acetyltransferase: argJ.

Arginine biosynthesis, ornithine => arginine (module M00844, complete in this genome)
(1) Carbamoyl phosphate + L-Ornithine => L-Citrulline. Carbamoyl phosphate + L-Ornithine <=> Orthophosphate + L-Citrulline (R01398, EC 2.1.3.3). Catalysed by ornithine carbamoyltransferase: argF (J0663_11340), J0663_25665.
(2) L-Citrulline + L-Aspartate => N-(L-Arginino)succinate. ATP + L-Citrulline + L-Aspartate <=> AMP + Diphosphate + N-(L-Arginino)succinate (R01954, EC 6.3.4.5). Catalysed by argininosuccinate synthase: J0663_00435, J0663_07570.
(3) N-(L-Arginino)succinate => L-Arginine + Fumarate. N-(L-Arginino)succinate <=> Fumarate + L-Arginine (R01086, EC 4.3.2.1). Catalysed by argininosuccinate lyase: argH (J0663_06905).

Ornithine-ammonia cycle (module M00978, partly present)
(1) Ammonia => L-Glutamine. ATP + L-Glutamate + Ammonia <=> ADP + Orthophosphate + L-Glutamine (R00253, EC 6.3.1.2). Catalysed by glutamine synthetase: J0663_01965, J0663_03030, J0663_12330, J0663_15400, glnA (J0663_19915), glnT (J0663_26870).
(2) L-Glutamine => Carbamoyl phosphate. 2 ATP + L-Glutamine + HCO3- + H2O <=> 2 ADP + Orthophosphate + L-Glutamate + Carbamoyl phosphate (R00575, EC 6.3.5.5). Catalysed by carbamoyl-phosphate synthase large subunit: carB (J0663_02370); carbamoyl-phosphate synthase small subunit: carA (J0663_02320).
(3) Carbamoyl phosphate => L-Citrulline. Reaction R01398 (argF, J0663_25665), as in step 1 of module M00844.
(4) L-Citrulline => N-(L-Arginino)succinate. Reaction R01954 (J0663_00435, J0663_07570), as in step 2 of module M00844.
(5) N-(L-Arginino)succinate => L-Arginine. Reaction R01086 (argH), as in step 3 of module M00844.
(6) L-Arginine => CO2 + Ammonia. Reaction R13308. No gene is listed for this step.

Further reactions
* N-Acetyl-L-citrulline => L-Citrulline. N-Acetyl-L-citrulline + H2O <=> Acetate + L-Citrulline (R09107, EC 3.5.1.16). Catalysed by acetylornithine deacetylase: argE.
* L-Arginine => L-Ornithine + Urea. L-Arginine + H2O <=> L-Ornithine + Urea (R00551, EC 3.5.3.1). Catalysed by arginase: rocF (J0663_07215).
* L-Glutamate <=> Ammonia. L-Glutamate + NAD+ + H2O <=> 2-Oxoglutarate + Ammonia + NADH + H+ (R00243, EC 1.4.1.2). Catalysed by glutamate dehydrogenase: J0663_08550.
* Ammonia <=> Carbamoyl phosphate. ATP + Ammonia + HCO3- <=> ADP + Carbamoyl phosphate + H2O (R00150, EC 2.7.2.2). Catalysed by carbamate kinase: arcC (J0663_25670).
* L-Arginine <=> L-Citrulline. L-Arginine + H2O <=> L-Citrulline + Ammonia (R00552, EC 3.5.3.6). Catalysed by arginine deiminase: arcA (J0663_25660).
* L-Glutamine => Ammonia. L-Glutamine + H2O <=> L-Glutamate + Ammonia (R00256, EC 3.5.1.2, 6.3.5.5). Catalysed by glutaminase: J0663_21070; carbamoyl-phosphate synthase large subunit: carB; carbamoyl-phosphate synthase small subunit: carA; phosphoribosylformylglycinamidine synthase subunit PurQ / glutaminase: purQ (J0663_20920).
* Urea-1-carboxylate => CO2. Urea-1-carboxylate + H2O <=> 2 CO2 + 2 Ammonia (R00005, EC 3.5.1.54). Catalysed by allophanate hydrolase: atzF (J0663_25565).
* Urea => Ammonia + HCO3-. Urea + 2 H2O <=> HCO3- + 2 Ammonia (R13420, EC 3.5.1.5). Catalysed by urease subunit alpha: ureC (J0663_04255); urease subunit beta: J0663_04270; urease subunit gamma: J0663_04280.
* 2-Oxoglutarate => L-Glutamate. L-Aspartate + 2-Oxoglutarate <=> Oxaloacetate + L-Glutamate (R00355, EC 2.6.1.1). Catalysed by aspartate aminotransferase: J0663_02495, J0663_29465.

Modules complete in this genome
* Ornithine biosynthesis, glutamate => ornithine (M00028)
* Arginine biosynthesis, ornithine => arginine (M00844)
